CMP-3-deoxy-D-manno-octulosonate biosynthesis in Kushneria phosphatilytica

Class: Nucleotide-sugar biosynthesis. Proteins placed by automatic annotation (unreviewed entries).

Sub-pathway: CMP-3-deoxy-D-manno-octulosonate from 3-deoxy-D-manno-octulosonate and CTP
Step 1 of 1: 3-deoxy-manno-octulosonate cytidylyltransferase (EC 2.7.7.38). Genes: kdsB (FY550_07335, A0A5C0ZY93)
  3-deoxy-alpha-D-manno-oct-2-ulosonate + CTP = CMP-3-deoxy-beta-D-manno-octulosonate + diphosphate [RHEA:23448]
